L-alanine degradation via dehydrogenase pathway in Mycolicibacterium aromaticivorans JS19b1 = JCM 16368

Class: Amino-acid degradation. Proteins placed by automatic annotation (unreviewed entries).

Sub-pathway: NH(3) and pyruvate from L-alanine
Step 1 of 1: alanine dehydrogenase (EC 1.4.1.1). Genes: Y900_002850 (A0A064CBB6)
  L-alanine + NAD(+) + H2O = pyruvate + NH4(+) + NADH + H(+) [RHEA:18405]
